Organism: Struthio camelus australis. Proteins placed by automatic annotation (unreviewed entries).

Sub-pathway: D-glyceraldehyde 3-phosphate and glycerone phosphate from D-glucose
Step 1 of 4: hexokinase (EC 2.7.1.1); glucokinase (EC 2.7.1.2). Genes: N308_03720 (A0A093GSI1), N308_03719 (A0A093H2H9)
  D-glucose + ATP = D-glucose 6-phosphate + ADP + H(+) [RHEA:17825]
  a D-hexose + ATP = a D-hexose 6-phosphate + ADP + H(+) [RHEA:22740]
  D-fructose + ATP = D-fructose 6-phosphate + ADP + H(+) [RHEA:16125]
Step 2 of 4: glucose-6-phosphate isomerase (EC 5.3.1.9). Genes: pgi (N308_04009, A0A093JXF6)
  alpha-D-glucose 6-phosphate = beta-D-fructose 6-phosphate [RHEA:11816]
Step 3 of 4: 6-phosphofructokinase (EC 2.7.1.11). Genes: N308_00219 (A0A093GRJ4), N308_00220 (A0A093GYU0), N308_03785 (A0A093GZ36), N308_06792 (A0A093I2E0)
  beta-D-fructose 6-phosphate + ATP = beta-D-fructose 1,6-bisphosphate + ADP + H(+) [RHEA:16109]
Step 4 of 4: fructose-bisphosphate aldolase (EC 4.1.2.13). Genes: N308_00548 (A0A093IZ06)
  beta-D-fructose 1,6-bisphosphate = D-glyceraldehyde 3-phosphate + dihydroxyacetone phosphate [RHEA:14729]

Sub-pathway: D-glyceraldehyde 3-phosphate from glycerone phosphate
Step 1 of 1: triose-phosphate isomerase (EC 5.3.1.1); methylglyoxal synthase (EC 4.2.3.3). Genes: N308_11202 (A0A093I5S0)
  D-glyceraldehyde 3-phosphate = dihydroxyacetone phosphate [RHEA:18585]
  dihydroxyacetone phosphate = methylglyoxal + phosphate [RHEA:17937]

Sub-pathway: pyruvate from D-glyceraldehyde 3-phosphate
Step 1 of 5: glyceraldehyde-3-phosphate dehydrogenase (phosphorylating) (EC 1.2.1.12); glyceraldehyde-3-phosphate dehydrogenase (NAD(P)(+)) (phosphorylating) (EC 1.2.1.59). Genes: N308_11184 (A0A093HUW7)
  D-glyceraldehyde 3-phosphate + phosphate + NAD(+) = (2R)-3-phospho-glyceroyl phosphate + NADH + H(+) [RHEA:10300]
  S-nitroso-L-cysteinyl-[GAPDH] + L-cysteinyl-[protein] = L-cysteinyl-[GAPDH] + S-nitroso-L-cysteinyl-[protein] [RHEA:66684]
Step 2 of 5: phosphoglycerate kinase (EC 2.7.2.3). Genes: N308_04735 (A0A093HVA1)
  (2R)-3-phosphoglycerate + ATP = (2R)-3-phospho-glyceroyl phosphate + ADP [RHEA:14801]
Step 4 of 5: phosphopyruvate hydratase (EC 4.2.1.11). Genes: N308_08327 (A0A093HCS5)
  (2R)-2-phosphoglycerate = phosphoenolpyruvate + H2O [RHEA:10164]
Step 5 of 5: pyruvate kinase (EC 2.7.1.40). Genes: N308_13008 (A0A093JDS5)
  pyruvate + ATP = phosphoenolpyruvate + ADP + H(+) [RHEA:18157]

Not placed at a step:
Other members. Genes: N308_15727 (A0A093HGG9), N308_11204 (A0A093K7X0)

Pathway: glycolysis (carbohydrate degradation) in Struthio camelus australis.
